Organism: Natronolimnohabitans innermongolicus JCM 12255. Proteins placed by automatic annotation (unreviewed entries).

Member: coenzyme F420-1:gamma-L-glutamate ligase (EC 6.3.2.34); coenzyme F420-0:L-glutamate ligase (EC 6.3.2.31). Genes: cofE (C493_12844, L9WXU6)
  oxidized coenzyme F420-1 + GTP + L-glutamate = oxidized coenzyme F420-2 + GDP + phosphate + H(+) [RHEA:30523]
  oxidized coenzyme F420-0 + GTP + L-glutamate = oxidized coenzyme F420-1 + GDP + phosphate + H(+) [RHEA:30555]
Member: 2-phospho-L-lactate guanylyltransferase (EC 2.7.7.68). Genes: cofC (C493_06467, L9XB28)
  (2S)-2-phospholactate + GTP + H(+) = (2S)-lactyl-2-diphospho-5'-guanosine + diphosphate [RHEA:63424]
Member: 2-phospho-L-lactate transferase (EC 2.7.8.28). Genes: cofD (C493_07841, L9X6P5)
  (2S)-lactyl-2-diphospho-5'-guanosine + 7,8-didemethyl-8-hydroxy-5-deazariboflavin = oxidized coenzyme F420-0 + GMP + H(+) [RHEA:63444]
Other members. Genes: C493_16120 (L9WTQ8)

Pathway: coenzyme F420 biosynthesis (cofactor biosynthesis) in Natronolimnohabitans innermongolicus JCM 12255.
